UMP biosynthesis via de novo pathway in Senegalimassilia faecalis

Class: Pyrimidine metabolism. Proteins placed by automatic annotation (unreviewed entries).

Sub-pathway: (S)-dihydroorotate from bicarbonate
Step 1 of 3: carbamoyl-phosphate synthase (glutamine-hydrolyzing) (EC 6.3.5.5); glutaminase (EC 3.5.1.2). Genes: carA (ET524_00740, A0A4Q2JZ12)
  hydrogencarbonate + L-glutamine + 2 ATP + H2O = carbamoyl phosphate + L-glutamate + 2 ADP + phosphate + 2 H(+) [RHEA:18633]
  L-glutamine + H2O = L-glutamate + NH4(+) [RHEA:15889]
Step 1 of 3: carbamoyl-phosphate synthase (glutamine-hydrolyzing) (EC 6.3.5.5); carbamoyl-phosphate synthase (ammonia) (EC 6.3.4.16). Genes: carB (ET524_00735, A0A4Q2JW25)
  hydrogencarbonate + L-glutamine + 2 ATP + H2O = carbamoyl phosphate + L-glutamate + 2 ADP + phosphate + 2 H(+) [RHEA:18633]
  hydrogencarbonate + NH4(+) + 2 ATP = carbamoyl phosphate + 2 ADP + phosphate + 2 H(+) [RHEA:18029]
Step 2 of 3: aspartate carbamoyltransferase (EC 2.1.3.2). Genes: pyrB (ET524_00760, A0A4Q2K0Y7)
  carbamoyl phosphate + L-aspartate = N-carbamoyl-L-aspartate + phosphate + H(+) [RHEA:20013]
Step 3 of 3: dihydroorotase (EC 3.5.2.3). Genes: pyrC (ET524_00755, A0A4Q2K0J6), pyrC (ET524_10850, A0A4Q2K3V1)
  (S)-dihydroorotate + H2O = N-carbamoyl-L-aspartate + H(+) [RHEA:24296]

Sub-pathway: UMP from orotate
Step 1 of 2: orotate phosphoribosyltransferase (EC 2.4.2.10). Genes: pyrE (ET524_03435, A0A4Q2K135)
  orotidine 5'-phosphate + diphosphate = orotate + 5-phospho-alpha-D-ribose 1-diphosphate [RHEA:10380]
Step 2 of 2: orotidine-5'-phosphate decarboxylase (EC 4.1.1.23). Genes: pyrF (ET524_00720, A0A4Q2JWB6)
  orotidine 5'-phosphate + H(+) = UMP + CO2 [RHEA:11596]

Not placed at a step:
Member. Genes: pyrD (ET524_00725, A0A4V1QTP5)
  (S)-dihydroorotate + A = orotate + AH2 [RHEA:18073]
